Tricarboxylic acid cycle in Orrella dioscoreae

Class: Carbohydrate metabolism. Proteins placed by automatic annotation (unreviewed entries).

Sub-pathway: succinate from succinyl-CoA (ligase route)
Step 1 of 1: succinate--CoA ligase (ADP-forming) (EC 6.2.1.5); succinate--CoA ligase (GDP-forming) (EC 6.2.1.4). Genes: sucD (ODI_R2004, A0A1C3K8J7), sucC (ODI_R2003, A0A1C3K8R2)
  succinate + ATP + CoA = succinyl-CoA + ADP + phosphate [RHEA:17661]
  GTP + succinate + CoA = succinyl-CoA + GDP + phosphate [RHEA:22120]

Sub-pathway: fumarate from succinate (eukaryal route)
Step 1 of 1: succinate dehydrogenase (EC 1.3.5.1). Genes: ODI_R2882 (A0A1C3K0E8)
  a quinone + succinate = fumarate + a quinol [RHEA:40523]

Sub-pathway: (S)-malate from fumarate
Step 1 of 1: fumarate hydratase (EC 4.2.1.2). Genes: fumC (ODI_R3237, A0A1C3K0G0)
  (S)-malate = fumarate + H2O [RHEA:12460]

Sub-pathway: oxaloacetate from (S)-malate (quinone route)
Step 1 of 1: malate dehydrogenase (quinone) (EC 1.1.5.4). Genes: mqo (ODI_R2062, A0A1C3K5G3)
  (S)-malate + a quinone = a quinol + oxaloacetate [RHEA:46012]

Sub-pathway: isocitrate from oxaloacetate
Step 1 of 2: citrate synthase (unknown stereospecificity) (EC 2.3.3.16); citrate (Si)-synthase (EC 2.3.3.1). Genes: ODI_R2879 (A0A1C3K053)
  oxaloacetate + acetyl-CoA + H2O = citrate + CoA + H(+) [RHEA:16845]
Step 1 of 2: citrate synthase (unknown stereospecificity) (EC 2.3.3.16); citrate (Si)-synthase (EC 2.3.3.1); 2-methylcitrate synthase (EC 2.3.3.5). Genes: ODI_R2888 (A0A1C3K064)
  oxaloacetate + acetyl-CoA + H2O = citrate + CoA + H(+) [RHEA:16845]
  propanoyl-CoA + oxaloacetate + H2O = (2S,3S)-2-methylcitrate + CoA + H(+) [RHEA:23780]
Step 2 of 2: aconitate hydratase (EC 4.2.1.3). Genes: ODI_R2897 (A0A1C3K071)
  citrate = D-threo-isocitrate [RHEA:10336]
Step 2 of 2: aconitate hydratase (EC 4.2.1.3); 2-methylisocitrate dehydratase (EC 4.2.1.99). Genes: ODI_R2894 (A0A1C3K0I4)
  citrate = D-threo-isocitrate [RHEA:10336]
  (2S,3R)-3-hydroxybutane-1,2,3-tricarboxylate = 2-methyl-cis-aconitate + H2O [RHEA:17941]

Not placed at a step:
Other members. Genes: ODI_R2883 (A0A1C3K054), ODI_R4134 (A0A1C3K605)
